Oxylipin biosynthesis in Tetracentron sinense

Class: Lipid metabolism. Proteins placed by automatic annotation (unreviewed entries).

Other members. Genes: HHK36_029463 (A0A834Y9N3), HHK36_029461 (A0A834YBC5), HHK36_021874 (A0A834YQJ7), HHK36_020618 (A0A834YVQ8), HHK36_019845 (A0A834YY20), HHK36_020090 (A0A834YYD6), HHK36_019841 (A0A834Z227), HHK36_012637 (A0A834ZDA6), HHK36_019839 (A0A835DD49)
